Penicillin and cephalosporin biosynthesis - Empedobacter haloabium
KEGG pathway ehb00311
Organism: Empedobacter haloabium (Prokaryotes > Bacteria > Betaproteobacteria > unclassified Telluria group)
Projected from a reference pathway through KEGG orthologs, so not all of it need apply to this organism.
Class: Metabolism > Biosynthesis of other secondary metabolites

Penicillins (Penams) and cephalosporins (cephems) are beta-lactam antibiotics containing 6-aminopenicillanate (6-APA) and 7-aminocephalosporanate (7-ACA) nuclei, respectively. 6-APA and 7-ACA are key intermediates for a variety of semisynthetic penicillin and cephalosporin derivatives. Penicillins are produced only by fungi, while cephalosporins (including cephamycins) are produced by fungi and bacteria. Both antibiotics are synthesized from L-2-aminoadipate, L-cysteine and L-valine through a common pathway. It starts with the condensation of these three amino acids by the non-ribosomal peptide synthetase to form the tripeptide delta-(L-2-aminoadipyl)-L-cysteinyl-D-valine (ACV). The linear ACV tripeptide is then converted to bicyclic isopenicillin N by isopenicillin N synthase, in which the beta-lactam ring is formed. Isopenicillin N is the branch point of penicillin and cephalosporin pathways.

Reactions:
  Penicillin => 6-Aminopenicillanate. Penicillin + H2O <=> Carboxylate + 6-Aminopenicillanate (R02170, EC 3.5.1.11). Catalysed by penicillin G amidase: E7V67_016715.
  Penicillin => Penicilloic acid. Penicillin + H2O <=> Penicilloic acid (R06363, EC 3.5.2.6). Catalysed by beta-lactamase class A: bla (E7V67_010560).

Compounds on the reference map, across all species:
L-Cysteine; L-Valine; Penicillin; Cephalosporin C; L-2-Aminoadipate; 6-Aminopenicillanate; Deacetylcephalosporin C; (7R)-7-(5-Carboxy-5-oxopentanoyl)aminocephalosporinate; delta-(L-2-Aminoadipyl)-L-cysteinyl-D-valine; Isopenicillin N; Penicillin N; Deacetoxycephalosporin C; Cephamycin C; Penicilloic acid; O-Carbamoyl-deacetylcephalosporin C; 7a-Hydroxy-O-carbamoyl-deacetylcephalosporin C; 7-Aminocephalosporanic acid; (7R)-7-(4-Carboxybutanamido)cephalosporanate

Related pathways:
  Lysine degradation
